Protein homeostasis > ubiquitin-proteasome system > ubiquitin-fold protein conjugation > ubiquitin conjugation (ubiquitylation) > ubiquitin-ligase E3 activities > RBR-type E3 ligase activities > E3 ubiquitin ligase (RBR-Helicase)
Avicennia marina, MapMan bin assignment (PLAZA 5.0)

Identifier: 19.2.2.1.4.4.3
Parent bin: Protein homeostasis > ubiquitin-proteasome system > ubiquitin-fold protein conjugation > ubiquitin conjugation (ubiquitylation) > ubiquitin-ligase E3 activities > RBR-type E3 ligase activities

Genes assigned to this bin (1):
- MSTRG.2587
